Ciclev10008628m.g targets
Citrus clementina, PlantRegMap

Method: promoter scan with the factor's binding motif, no further support

Genes with the motif in their promoter (621):
Ciclev10000005m.g, Ciclev10000105m.g, Ciclev10000120m.g, Ciclev10000229m.g, Ciclev10000407m.g, Ciclev10000542m.g, Ciclev10000604m.g, Ciclev10000654m.g, Ciclev10000691m.g, Ciclev10000715m.g, Ciclev10000753m.g, Ciclev10000782m.g, Ciclev10000812m.g, Ciclev10000815m.g, Ciclev10000856m.g, Ciclev10001037m.g, Ciclev10001058m.g, Ciclev10001062m.g, Ciclev10001143m.g, Ciclev10001269m.g, Ciclev10001334m.g, Ciclev10001468m.g, Ciclev10001694m.g, Ciclev10001766m.g, Ciclev10001854m.g,
Ciclev10002031m.g, Ciclev10002055m.g, Ciclev10002106m.g, Ciclev10002125m.g, Ciclev10002288m.g, Ciclev10002297m.g, Ciclev10002423m.g, Ciclev10002430m.g, Ciclev10002550m.g, Ciclev10002560m.g, Ciclev10002623m.g, Ciclev10002776m.g, Ciclev10002816m.g, Ciclev10002890m.g, Ciclev10002946m.g, Ciclev10002980m.g, Ciclev10002988m.g, Ciclev10003031m.g, Ciclev10003034m.g, Ciclev10003071m.g, Ciclev10003148m.g, Ciclev10003173m.g, Ciclev10003234m.g, Ciclev10003248m.g, Ciclev10003269m.g,
Ciclev10003295m.g, Ciclev10003313m.g, Ciclev10003363m.g, Ciclev10003387m.g, Ciclev10003400m.g, Ciclev10003527m.g, Ciclev10003553m.g, Ciclev10003570m.g, Ciclev10003609m.g, Ciclev10003612m.g, Ciclev10003626m.g, Ciclev10003631m.g, Ciclev10003678m.g, Ciclev10003699m.g, Ciclev10003742m.g, Ciclev10003752m.g, Ciclev10003773m.g, Ciclev10003788m.g, Ciclev10003789m.g, Ciclev10003799m.g, Ciclev10003820m.g, Ciclev10003831m.g, Ciclev10003879m.g, Ciclev10003902m.g, Ciclev10003919m.g,
Ciclev10004055m.g, Ciclev10004085m.g, Ciclev10004095m.g, Ciclev10004114m.g, Ciclev10004120m.g, Ciclev10004144m.g, Ciclev10004183m.g, Ciclev10004218m.g, Ciclev10004237m.g, Ciclev10004275m.g, Ciclev10004313m.g, Ciclev10004326m.g, Ciclev10004387m.g, Ciclev10004418m.g, Ciclev10004503m.g, Ciclev10004511m.g, Ciclev10004553m.g, Ciclev10004566m.g, Ciclev10004633m.g, Ciclev10004647m.g, Ciclev10004664m.g, Ciclev10004678m.g, Ciclev10004801m.g, Ciclev10004987m.g, Ciclev10005073m.g,
Ciclev10005101m.g, Ciclev10005103m.g, Ciclev10005168m.g, Ciclev10005220m.g, Ciclev10005315m.g, Ciclev10005452m.g, Ciclev10005466m.g, Ciclev10005491m.g, Ciclev10005529m.g, Ciclev10005544m.g, Ciclev10005603m.g, Ciclev10005629m.g, Ciclev10005661m.g, Ciclev10005761m.g, Ciclev10005833m.g, Ciclev10005837m.g, Ciclev10005840m.g, Ciclev10005843m.g, Ciclev10005851m.g, Ciclev10005879m.g, Ciclev10005907m.g, Ciclev10005925m.g, Ciclev10006241m.g, Ciclev10006257m.g, Ciclev10006275m.g,
Ciclev10006338m.g, Ciclev10006402m.g, Ciclev10006417m.g, Ciclev10006426m.g, Ciclev10006455m.g, Ciclev10006484m.g, Ciclev10006487m.g, Ciclev10006551m.g, Ciclev10006579m.g, Ciclev10006602m.g, Ciclev10006630m.g, Ciclev10006765m.g, Ciclev10006775m.g, Ciclev10006863m.g, Ciclev10006915m.g, Ciclev10006923m.g, Ciclev10006925m.g, Ciclev10006966m.g, Ciclev10006990m.g, Ciclev10007005m.g, Ciclev10007034m.g, Ciclev10007061m.g, Ciclev10007067m.g, Ciclev10007069m.g, Ciclev10007103m.g,
Ciclev10007188m.g, Ciclev10007234m.g, Ciclev10007242m.g, Ciclev10007378m.g, Ciclev10007658m.g, Ciclev10007833m.g, Ciclev10008133m.g, Ciclev10008313m.g, Ciclev10008333m.g, Ciclev10008349m.g, Ciclev10008489m.g, Ciclev10008629m.g, Ciclev10008798m.g, Ciclev10008891m.g, Ciclev10008921m.g, Ciclev10008943m.g, Ciclev10008969m.g, Ciclev10008972m.g, Ciclev10009155m.g, Ciclev10009163m.g, Ciclev10009329m.g, Ciclev10009387m.g, Ciclev10009601m.g, Ciclev10009622m.g, Ciclev10009874m.g,
Ciclev10009902m.g, Ciclev10009913m.g, Ciclev10009975m.g, Ciclev10010016m.g, Ciclev10010071m.g, Ciclev10010109m.g, Ciclev10010127m.g, Ciclev10010207m.g, Ciclev10010278m.g, Ciclev10010310m.g, Ciclev10010323m.g, Ciclev10010334m.g, Ciclev10010343m.g, Ciclev10010354m.g, Ciclev10010407m.g, Ciclev10010463m.g, Ciclev10010495m.g, Ciclev10010618m.g, Ciclev10010639m.g, Ciclev10010675m.g, Ciclev10010689m.g, Ciclev10010737m.g, Ciclev10010748m.g, Ciclev10010764m.g, Ciclev10010852m.g,
Ciclev10010889m.g, Ciclev10010916m.g, Ciclev10010991m.g, Ciclev10011145m.g, Ciclev10011256m.g, Ciclev10011338m.g, Ciclev10011340m.g, Ciclev10011400m.g, Ciclev10011449m.g, Ciclev10011474m.g, Ciclev10011561m.g, Ciclev10011660m.g, Ciclev10011684m.g, Ciclev10011726m.g, Ciclev10011731m.g, Ciclev10011806m.g, Ciclev10011832m.g, Ciclev10011862m.g, Ciclev10011891m.g, Ciclev10012059m.g, Ciclev10012199m.g, Ciclev10012293m.g, Ciclev10012317m.g, Ciclev10012342m.g, Ciclev10012390m.g,
Ciclev10012506m.g, Ciclev10012507m.g, Ciclev10012547m.g, Ciclev10012620m.g, Ciclev10012652m.g, Ciclev10012698m.g, Ciclev10012712m.g, Ciclev10012818m.g, Ciclev10012937m.g, Ciclev10013138m.g, Ciclev10013277m.g, Ciclev10013336m.g, Ciclev10013359m.g, Ciclev10013373m.g, Ciclev10013384m.g, Ciclev10013393m.g, Ciclev10013435m.g, Ciclev10013465m.g, Ciclev10013469m.g, Ciclev10013562m.g, Ciclev10013633m.g, Ciclev10013670m.g, Ciclev10013691m.g, Ciclev10013702m.g, Ciclev10013743m.g,
Ciclev10013763m.g, Ciclev10013821m.g, Ciclev10013829m.g, Ciclev10013841m.g, Ciclev10013844m.g, Ciclev10013869m.g, Ciclev10013870m.g, Ciclev10013879m.g, Ciclev10013897m.g, Ciclev10013898m.g, Ciclev10013948m.g, Ciclev10013955m.g, Ciclev10013979m.g, Ciclev10013988m.g, Ciclev10014001m.g, Ciclev10014058m.g, Ciclev10014095m.g, Ciclev10014152m.g, Ciclev10014159m.g, Ciclev10014261m.g, Ciclev10014320m.g, Ciclev10014506m.g, Ciclev10014553m.g, Ciclev10014607m.g, Ciclev10014709m.g,
Ciclev10014890m.g, Ciclev10014977m.g, Ciclev10015230m.g, Ciclev10015302m.g, Ciclev10015507m.g, Ciclev10015602m.g, Ciclev10015810m.g, Ciclev10015858m.g, Ciclev10015976m.g, Ciclev10016008m.g, Ciclev10016038m.g, Ciclev10016164m.g, Ciclev10016167m.g, Ciclev10016240m.g, Ciclev10016252m.g, Ciclev10016299m.g, Ciclev10016323m.g, Ciclev10016475m.g, Ciclev10016486m.g, Ciclev10016641m.g, Ciclev10016859m.g, Ciclev10016976m.g, Ciclev10017002m.g, Ciclev10017038m.g, Ciclev10017068m.g,
Ciclev10017085m.g, Ciclev10017213m.g, Ciclev10017272m.g, Ciclev10017276m.g, Ciclev10017296m.g, Ciclev10017376m.g, Ciclev10017392m.g, Ciclev10017394m.g, Ciclev10017417m.g, Ciclev10017420m.g, Ciclev10017429m.g, Ciclev10017454m.g, Ciclev10017486m.g, Ciclev10017495m.g, Ciclev10017511m.g, Ciclev10017542m.g, Ciclev10017554m.g, Ciclev10017569m.g, Ciclev10017684m.g, Ciclev10017707m.g, Ciclev10017731m.g, Ciclev10017778m.g, Ciclev10017815m.g, Ciclev10017866m.g, Ciclev10017881m.g,
Ciclev10017968m.g, Ciclev10018076m.g, Ciclev10018133m.g, Ciclev10018147m.g, Ciclev10018188m.g, Ciclev10018205m.g, Ciclev10018269m.g, Ciclev10018272m.g, Ciclev10018287m.g, Ciclev10018337m.g, Ciclev10018421m.g, Ciclev10018443m.g, Ciclev10018467m.g, Ciclev10018548m.g, Ciclev10018576m.g, Ciclev10018607m.g, Ciclev10018625m.g, Ciclev10018758m.g, Ciclev10018762m.g, Ciclev10018837m.g, Ciclev10018851m.g, Ciclev10018871m.g, Ciclev10018979m.g, Ciclev10019048m.g, Ciclev10019069m.g,
Ciclev10019245m.g, Ciclev10019256m.g, Ciclev10019438m.g, Ciclev10019494m.g, Ciclev10019529m.g, Ciclev10019546m.g, Ciclev10019916m.g, Ciclev10019997m.g, Ciclev10020050m.g, Ciclev10020076m.g, Ciclev10020259m.g, Ciclev10020371m.g, Ciclev10020410m.g, Ciclev10020441m.g, Ciclev10020453m.g, Ciclev10020460m.g, Ciclev10020489m.g, Ciclev10020545m.g, Ciclev10020731m.g, Ciclev10020737m.g, Ciclev10020825m.g, Ciclev10020829m.g, Ciclev10020886m.g, Ciclev10020939m.g, Ciclev10020947m.g,
Ciclev10020980m.g, Ciclev10021056m.g, Ciclev10021059m.g, Ciclev10021072m.g, Ciclev10021268m.g, Ciclev10021280m.g, Ciclev10021335m.g, Ciclev10021390m.g, Ciclev10021398m.g, Ciclev10021401m.g, Ciclev10021404m.g, Ciclev10021439m.g, Ciclev10021514m.g, Ciclev10021619m.g, Ciclev10021650m.g, Ciclev10021670m.g, Ciclev10021722m.g, Ciclev10022055m.g, Ciclev10022173m.g, Ciclev10022648m.g, Ciclev10022729m.g, Ciclev10022783m.g, Ciclev10022806m.g, Ciclev10023001m.g, Ciclev10023016m.g,
Ciclev10023076m.g, Ciclev10023101m.g, Ciclev10023163m.g, Ciclev10023292m.g, Ciclev10023307m.g, Ciclev10023372m.g, Ciclev10023414m.g, Ciclev10023422m.g, Ciclev10023450m.g, Ciclev10023503m.g, Ciclev10023547m.g, Ciclev10023555m.g, Ciclev10023656m.g, Ciclev10023757m.g, Ciclev10023784m.g, Ciclev10023831m.g, Ciclev10023841m.g, Ciclev10023880m.g, Ciclev10023882m.g, Ciclev10024016m.g, Ciclev10024018m.g, Ciclev10024046m.g, Ciclev10024093m.g, Ciclev10024095m.g, Ciclev10024152m.g,
Ciclev10024190m.g, Ciclev10024251m.g, Ciclev10024264m.g, Ciclev10024314m.g, Ciclev10024323m.g, Ciclev10024354m.g, Ciclev10024375m.g, Ciclev10024427m.g, Ciclev10024438m.g, Ciclev10024469m.g, Ciclev10024477m.g, Ciclev10024497m.g, Ciclev10024502m.g, Ciclev10024530m.g, Ciclev10024549m.g, Ciclev10024691m.g, Ciclev10024792m.g, Ciclev10024876m.g, Ciclev10024882m.g, Ciclev10024895m.g, Ciclev10024978m.g, Ciclev10025042m.g, Ciclev10025074m.g, Ciclev10025093m.g, Ciclev10025105m.g,
Ciclev10025152m.g, Ciclev10025159m.g, Ciclev10025234m.g, Ciclev10025246m.g, Ciclev10025411m.g, Ciclev10025452m.g, Ciclev10025481m.g, Ciclev10025528m.g, Ciclev10025555m.g, Ciclev10025580m.g, Ciclev10025599m.g, Ciclev10025686m.g, Ciclev10025863m.g, Ciclev10025933m.g, Ciclev10026089m.g, Ciclev10026172m.g, Ciclev10026175m.g, Ciclev10026247m.g, Ciclev10026501m.g, Ciclev10026549m.g, Ciclev10026647m.g, Ciclev10026686m.g, Ciclev10026856m.g, Ciclev10026986m.g, Ciclev10027028m.g,
Ciclev10027112m.g, Ciclev10027166m.g, Ciclev10027191m.g, Ciclev10027259m.g, Ciclev10027275m.g, Ciclev10027277m.g, Ciclev10027298m.g, Ciclev10027351m.g, Ciclev10027353m.g, Ciclev10027391m.g, Ciclev10027467m.g, Ciclev10027490m.g, Ciclev10027530m.g, Ciclev10027541m.g, Ciclev10027660m.g, Ciclev10027678m.g, Ciclev10027681m.g, Ciclev10027752m.g, Ciclev10027754m.g, Ciclev10027755m.g, Ciclev10027825m.g, Ciclev10027837m.g, Ciclev10027840m.g, Ciclev10027872m.g, Ciclev10027940m.g,
Ciclev10028076m.g, Ciclev10028201m.g, Ciclev10028283m.g, Ciclev10028382m.g, Ciclev10028492m.g, Ciclev10028551m.g, Ciclev10028612m.g, Ciclev10028641m.g, Ciclev10028711m.g, Ciclev10028748m.g, Ciclev10028779m.g, Ciclev10028844m.g, Ciclev10029104m.g, Ciclev10029139m.g, Ciclev10029187m.g, Ciclev10029210m.g, Ciclev10029230m.g, Ciclev10029286m.g, Ciclev10029395m.g, Ciclev10029501m.g, Ciclev10029517m.g, Ciclev10029650m.g, Ciclev10029653m.g, Ciclev10029654m.g, Ciclev10029688m.g,
Ciclev10029724m.g, Ciclev10029726m.g, Ciclev10029801m.g, Ciclev10029858m.g, Ciclev10029908m.g, Ciclev10029913m.g, Ciclev10029966m.g, Ciclev10029994m.g, Ciclev10030005m.g, Ciclev10030016m.g, Ciclev10030088m.g, Ciclev10030155m.g, Ciclev10030159m.g, Ciclev10030162m.g, Ciclev10030171m.g, Ciclev10030252m.g, Ciclev10030319m.g, Ciclev10030366m.g, Ciclev10030392m.g, Ciclev10030408m.g, Ciclev10030423m.g, Ciclev10030453m.g, Ciclev10030505m.g, Ciclev10030593m.g, Ciclev10030747m.g,
Ciclev10031058m.g, Ciclev10031072m.g, Ciclev10031192m.g, Ciclev10031228m.g, Ciclev10031268m.g, Ciclev10031361m.g, Ciclev10031427m.g, Ciclev10031528m.g, Ciclev10031572m.g, Ciclev10031591m.g, Ciclev10031606m.g, Ciclev10031661m.g, Ciclev10031671m.g, Ciclev10031742m.g, Ciclev10031774m.g, Ciclev10032014m.g, Ciclev10032022m.g, Ciclev10032032m.g, Ciclev10032104m.g, Ciclev10032152m.g, Ciclev10032293m.g, Ciclev10032380m.g, Ciclev10032426m.g, Ciclev10032479m.g, Ciclev10032523m.g,
Ciclev10032532m.g, Ciclev10032663m.g, Ciclev10032692m.g, Ciclev10032698m.g, Ciclev10032720m.g, Ciclev10032769m.g, Ciclev10032805m.g, Ciclev10032827m.g, Ciclev10032899m.g, Ciclev10032902m.g, Ciclev10032922m.g, Ciclev10032932m.g, Ciclev10032948m.g, Ciclev10032972m.g, Ciclev10033058m.g, Ciclev10033269m.g, Ciclev10033288m.g, Ciclev10033346m.g, Ciclev10033354m.g, Ciclev10033436m.g, Ciclev10033448m.g, Ciclev10033459m.g, Ciclev10033465m.g, Ciclev10033473m.g, Ciclev10033486m.g,
Ciclev10033499m.g, Ciclev10033526m.g, Ciclev10033536m.g, Ciclev10033541m.g, Ciclev10033555m.g, Ciclev10033607m.g, Ciclev10033613m.g, Ciclev10033651m.g, Ciclev10033677m.g, Ciclev10033695m.g, Ciclev10033719m.g, Ciclev10033741m.g, Ciclev10033744m.g, Ciclev10033757m.g, Ciclev10033826m.g, Ciclev10033831m.g, Ciclev10033879m.g, Ciclev10033880m.g, Ciclev10033950m.g, Ciclev10033957m.g, Ciclev10033984m.g
